One subsystem of 2487074.3 (emmamglass/ProbioticsAndWomensHealth), a genome-scale metabolic model of Kaistella daneshvariae: 15 reactions and 18 genes.
The model file names no subsystems; reactions are grouped by the subsystem or pathway that their identifiers have in BiGG, VMH, KEGG or MetaCyc, so a group may be only a fragment of its pathway.
Gene identifiers with a prefix, such as fba:FIC_02498, appear to be sequence matches in KEGG and can belong to other species.

reaction | equation | compartment | EC | gene rule | PMID
Rxnbwi-19.X | ATP + NAD <=> NADP + ADP + H+ | cytosol | 2.7.1.23 | fba:FIC_02498 | -
L-Aspartate Oxidase | O2 + L-Aspartate => H2O2 + Iminoaspartate | cytosol | 1.4.3.16 | chrz:CO230_10955 | -
Quinolinate Synthase | Iminoaspartate + Glycerone-phosphate => Quinolinate + 2 H2O + Phosphate + H+ | cytosol | 2.5.1.72 | saga:M5M_19155 or chrz:CO230_10115 | -
NAD diphosphatase | H2O + NAD => AMP + 2 H+ + Nicotinamide ribonucleotide | cytosol | 3.6.1.22, 3.6.1.9 | cih:ATE47_18330 | -
Nicotinamide ribonucleotide phosphohydrolase | H2O + Nicotinamide ribonucleotide <=> Phosphate + N-Ribosylnicotinamide | cytosol | 3.1.3.5 | fba:FIC_00475 or rai:RA0C_0648 or ego:BBD34_09425 | -
N-Ribosylnicotinamide:orthophosphate ribosyltransferase | Phosphate + N-Ribosylnicotinamide <=> H+ + Nicotinamide + Ribose 1-phosphate | cytosol | 2.4.2.1 | fba:FIC_00216 or cnr:EB819_01115 | -
Nicotinamidase | Nicotinamide + H2O <=> Niacin + NH3 | cytosol | 3.5.1.19, 3.5.1.4 | chrz:CO230_05185 | -
Nicotinate D-ribonucleoside:orthophosphate ribosyltransferase | Nicotinate D-ribonucleoside + Phosphate <=> H+ + Niacin + Ribose 1-phosphate | cytosol | 2.4.2.1 | fba:FIC_00216 or cnr:EB819_01115 | -
Nicotinate Phosphoribosyltransferase | PPi + Nicotinate ribonucleotide <=> PRPP + Niacin | cytosol | 2.4.2.11 | aaxa:NCTC10138_01451 or fba:FIC_02033 | -
Atp:Nicotinamide-Nucleotide Adenylyltransferase, Nucleus | ATP + Nicotinamide ribonucleotide <=> NAD + PPi | cytosol | 2.7.7.1, 2.7.7.18 | gdj:Gdia_1083 or cih:ATE47_14780 | -
Nicotinamide-D-ribonucleotide amidohydrolase | H2O + Nicotinamide ribonucleotide <=> NH3 + Nicotinate ribonucleotide | cytosol | 3.5.1.42 | fba:FIC_01801 or ctak:4412677_00565 | -
Nicotinate D-ribonucleotide phosphohydrolase | Nicotinate ribonucleotide + H2O => Nicotinate D-ribonucleoside + Phosphate | cytosol | 3.1.3.5 | fba:FIC_00475 or rai:RA0C_0648 or ego:BBD34_09425 | -
Atp:Nicotinamide-Nucleotide Adenylyltransferase, Nucleus | ATP + Nicotinate ribonucleotide => Deamido-NAD + PPi | cytosol | 2.7.7.1, 2.7.7.18 | gdj:Gdia_1083 or cih:ATE47_14780 | -
Nad(+) Synthetase | ATP + NH3 + Deamido-NAD => NAD + PPi + AMP + 2 H+ | cytosol | 6.3.1.5, 6.3.5.1 | chrs:EAG08_05615 | -
Deamino-NAD+ nucleotidohydrolase | H2O + Deamido-NAD <=> AMP + 2 H+ + Nicotinate ribonucleotide | cytosol | 3.6.1.22, 3.6.1.9 | cih:ATE47_18330 | -

Genes: fba:FIC_00475, rai:RA0C_0648, ego:BBD34_09425, gdj:Gdia_1083, cih:ATE47_14780, chrs:EAG08_05615, saga:M5M_19155, chrz:CO230_10115, chrz:CO230_05185, fba:FIC_02498, fba:FIC_00216, cnr:EB819_01115, fba:FIC_01801, ctak:4412677_00565, chrz:CO230_10955, aaxa:NCTC10138_01451, fba:FIC_02033, cih:ATE47_18330

Subsystem: Nicotinate and nicotinamide metabolism